Alpha-glycerophosphate cycle in Drosophila mojavensis

Class: Phospholipid metabolism. Proteins placed by automatic annotation (unreviewed entries).

Member: glycerol-3-phosphate dehydrogenase (NAD(+)) (EC 1.1.1.8). Genes: Dmoj\GI22380 (Dmoj_GI22380, B4K5D8), Dmoj\GI17532 (Dmoj_GI17532, B4KGF0), Dmoj\GI21131 (Dmoj_GI21131, B4KS69)
  sn-glycerol 3-phosphate + NAD(+) = dihydroxyacetone phosphate + NADH + H(+) [RHEA:11092]
